Reactions with no subsystem in Candidatus Midichloria mitochondrii IricVA (part 2 of 2)
Subsystem of KBase model GCF_000219355.1, a genome-scale metabolic model of Candidatus Midichloria mitochondrii IricVA. It holds 185 reactions and 119 genes.

84. 13-methyl-tetra-decanoyl-ACP:malonyl-[acyl-carrier-protein] C-acyltransferase (decarboxylating) (rxn05404_c0), EC 2.3.1.0
   Malonyl-acyl-carrierprotein- + 13-methyl-tetra-decanoyl-ACP => CO2 + ACP + 15-methyl-3-oxo-hexa-decanoyl-ACP  (cytosol)
   Genes: MIDI_RS01140 and MIDI_RS05360

85. 15-methyl-3-oxo-hexa-decanoyl-ACP:NADP+ oxidoreductase (rxn05405_c0), EC 1.1.1.0
   NADPH + H+ + 15-methyl-3-oxo-hexa-decanoyl-ACP <=> NADP + 15-methyl-3-hydroxy-hexa-decanoyl-ACP  (cytosol)
   Genes: MIDI_RS05805

86. 15-methyl-3-hydroxy-hexa-decanoyl-ACP hydro-lyase (rxn05406_c0), EC 4.2.1.0
   15-methyl-3-hydroxy-hexa-decanoyl-ACP => H2O + 15-methyl-trans-hexa-dec-2-enoyl-ACP  (cytosol)

87. 15-methyl-trans-hexa-dec-2-enoyl-ACP:NAD+ oxidoreductase (A-specific) (rxn05444_c0), EC 1.3.1.0
   NADH + H+ + 15-methyl-trans-hexa-dec-2-enoyl-ACP => NAD + 15-methyl-hexa-decanoyl-ACP  (cytosol)
   Genes: MIDI_RS01925

88. 4-methyl-3-oxo-pentanoyl-ACP:NADP+ oxidoreductase (rxn05410_c0), EC 1.1.1.0
   NADPH + H+ + 4-methyl-3-oxo-pentanoyl-ACP <=> NADP + 4-methyl-3-hydroxy-pentanoyl-ACP  (cytosol)
   Genes: MIDI_RS05805

89. 4-methyl-3-oxo-hexanoyl-ACP:NADP+ oxidoreductase (rxn05360_c0), EC 1.1.1.0
   NADPH + H+ + 4-methyl-3-oxo-hexanoyl-ACP <=> NADP + 4-methyl-3-hydroxy-hexanoyl-ACP  (cytosol)
   Genes: MIDI_RS05805

90. 4-methyl-3-hydroxy-hexanoyl-ACP hydro-lyase (rxn05361_c0), EC 4.2.1.0
   4-methyl-3-hydroxy-hexanoyl-ACP => H2O + 4-methyl-trans-hex-2-enoyl-ACP  (cytosol)

91. 4-methyl-trans-hex-2-enoyl-ACP:NAD+ oxidoreductase (A-specific) (rxn05433_c0), EC 1.3.1.0
   NADH + H+ + 4-methyl-trans-hex-2-enoyl-ACP => NAD + 4-methyl-hexanoyl-ACP  (cytosol)
   Genes: MIDI_RS01925

92. 4-methyl-hexanoyl-ACP:malonyl-[acyl-carrier-protein] C-acyltransferase (decarboxylating) (rxn05363_c0), EC 2.3.1.0
   Malonyl-acyl-carrierprotein- + 4-methyl-hexanoyl-ACP => CO2 + ACP + 6-methyl-3-oxo-octanoyl-ACP  (cytosol)
   Genes: MIDI_RS01140 and MIDI_RS05360

93. 6-methyl-3-oxo-octanoyl-ACP:NADP+ oxidoreductase (rxn05364_c0), EC 1.1.1.0
   NADPH + H+ + 6-methyl-3-oxo-octanoyl-ACP <=> NADP + 6-methyl-3-hydroxy-octanoyl-ACP  (cytosol)
   Genes: MIDI_RS05805

94. 6-methyl-3-hydroxy-octanoyl-ACP hydro-lyase (rxn05365_c0), EC 4.2.1.0
   6-methyl-3-hydroxy-octanoyl-ACP => H2O + 6-methyl-trans-oct-2-enoyl-ACP  (cytosol)

95. 6-methyl-trans-oct-2-enoyl-ACP:NAD+ oxidoreductase (A-specific) (rxn05434_c0), EC 1.3.1.0
   NADH + H+ + 6-methyl-trans-oct-2-enoyl-ACP => NAD + 6-methyl-octanoyl-ACP  (cytosol)
   Genes: MIDI_RS01925

96. 6-methyl-octanoyl-ACP:malonyl-[acyl-carrier-protein] C-acyltransferase (decarboxylating) (rxn05367_c0), EC 2.3.1.0
   Malonyl-acyl-carrierprotein- + 6-methyl-octanoyl-ACP => CO2 + ACP + 8-methyl-3-oxo-decanoyl-ACP  (cytosol)
   Genes: MIDI_RS01140 and MIDI_RS05360

97. 8-methyl-3-oxo-decanoyl-ACP:NADP+ oxidoreductase (rxn05368_c0), EC 1.1.1.0
   NADPH + H+ + 8-methyl-3-oxo-decanoyl-ACP <=> NADP + 8-methyl-3-hydroxy-decanoyl-ACP  (cytosol)
   Genes: MIDI_RS05805

98. 8-methyl-3-hydroxy-decanoyl-ACP hydro-lyase (rxn05369_c0), EC 4.2.1.0
   8-methyl-3-hydroxy-decanoyl-ACP => H2O + 8-methyl-trans-dec-2-enoyl-ACP  (cytosol)

99. 8-methyl-trans-dec-2-enoyl-ACP:NAD+ oxidoreductase (A-specific) (rxn05435_c0), EC 1.3.1.0
   NADH + H+ + 8-methyl-trans-dec-2-enoyl-ACP => NAD + 8-methyl-decanoyl-ACP  (cytosol)
   Genes: MIDI_RS01925

100. 8-methyl-decanoyl-ACP:malonyl-[acyl-carrier-protein] C-acyltransferase (decarboxylating) (rxn05371_c0), EC 2.3.1.0
   Malonyl-acyl-carrierprotein- + 8-methyl-decanoyl-ACP => CO2 + ACP + 10-methyl-3-oxo-dodecanoyl-ACP  (cytosol)
   Genes: MIDI_RS01140 and MIDI_RS05360

101. 10-methyl-3-oxo-dodecanoyl-ACP:NADP+ oxidoreductase (rxn05372_c0), EC 1.1.1.0
   NADPH + H+ + 10-methyl-3-oxo-dodecanoyl-ACP <=> NADP + 10-methyl-3-hydroxy-dodecanoyl-ACP  (cytosol)
   Genes: MIDI_RS05805

102. 10-methyl-3-hydroxy-dodecanoyl-ACP hydro-lyase (rxn05373_c0), EC 4.2.1.0
   10-methyl-3-hydroxy-dodecanoyl-ACP => H2O + 10-methyl-trans-dodec-2-enoyl-ACP  (cytosol)

103. 10-methyl-trans-dodec-2-enoyl-ACP:NAD+ oxidoreductase (A-specific) (rxn05436_c0), EC 1.3.1.0
   NADH + H+ + 10-methyl-trans-dodec-2-enoyl-ACP => NAD + 10-methyl-dodecanoyl-ACP  (cytosol)
   Genes: MIDI_RS01925

104. 10-methyl-dodecanoyl-ACP:malonyl-[acyl-carrier-protein] C-acyltransferase (decarboxylating) (rxn05375_c0), EC 2.3.1.0
   Malonyl-acyl-carrierprotein- + 10-methyl-dodecanoyl-ACP => CO2 + ACP + 12-methyl-3-oxo-tetra-decanoyl-ACP  (cytosol)
   Genes: MIDI_RS01140 and MIDI_RS05360

105. 12-methyl-3-oxo-tetra-decanoyl-ACP:NADP+ oxidoreductase (rxn05376_c0), EC 1.1.1.0
   NADPH + H+ + 12-methyl-3-oxo-tetra-decanoyl-ACP <=> NADP + 12-methyl-3-hydroxy-tetra-decanoyl-ACP  (cytosol)
   Genes: MIDI_RS05805

106. 12-methyl-3-hydroxy-tetra-decanoyl-ACP hydro-lyase (rxn05377_c0), EC 4.2.1.0
   12-methyl-3-hydroxy-tetra-decanoyl-ACP => H2O + 12-methyl-trans-tetra-dec-2-enoyl-ACP  (cytosol)

107. 12-methyl-trans-tetra-dec-2-enoyl-ACP:NAD+ oxidoreductase (A-specific) (rxn05437_c0), EC 1.3.1.0
   NADH + H+ + 12-methyl-trans-tetra-dec-2-enoyl-ACP => NAD + 12-methyl-tetra-decanoyl-ACP  (cytosol)
   Genes: MIDI_RS01925

108. 12-methyl-tetra-decanoyl-ACP:malonyl-[acyl-carrier-protein] C-acyltransferase (decarboxylating) (rxn05379_c0), EC 2.3.1.0
   Malonyl-acyl-carrierprotein- + 12-methyl-tetra-decanoyl-ACP => CO2 + ACP + 14-methyl-3-oxo-hexa-decanoyl-ACP  (cytosol)
   Genes: MIDI_RS01140 and MIDI_RS05360

109. 14-methyl-3-oxo-hexa-decanoyl-ACP:NADP+ oxidoreductase (rxn05380_c0), EC 1.1.1.0
   NADPH + H+ + 14-methyl-3-oxo-hexa-decanoyl-ACP <=> NADP + 14-methyl-3-hydroxy-hexa-decanoyl-ACP  (cytosol)
   Genes: MIDI_RS05805

110. 14-methyl-3-hydroxy-hexa-decanoyl-ACP hydro-lyase (rxn05381_c0), EC 4.2.1.0
   14-methyl-3-hydroxy-hexa-decanoyl-ACP => H2O + 14-methyl-trans-hexa-dec-2-enoyl-ACP  (cytosol)

111. 14-methyl-trans-hexa-dec-2-enoyl-ACP:NAD+ oxidoreductase (A-specific) (rxn05438_c0), EC 1.3.1.0
   NADH + H+ + 14-methyl-trans-hexa-dec-2-enoyl-ACP => NAD + 14-methyl-hexa-decanoyl-ACP  (cytosol)
   Genes: MIDI_RS01925

112. DNA replication (rxn13783_c0)
   => DNA replication  (cytosol)
   Genes: MIDI_RS05335 and MIDI_RS06175 and MIDI_RS03020 and MIDI_RS05660 and MIDI_RS01790 and MIDI_RS01875 and MIDI_RS03740 and MIDI_RS04330 and MIDI_RS00005 and MIDI_RS05090 and MIDI_RS06170 and MIDI_RS04980 and MIDI_RS05485 and MIDI_RS02675

113. rxn12008 (rxn12008_c0), EC 2.5.1.-
   Isopentenyldiphosphate + all-trans-Heptaprenyl diphosphate => PPi + H+ + Farnesylfarnesylgeraniol  (cytosol)
   Genes: MIDI_RS03550

114. aminopeptidase (rxn12637_c0), EC 3.4.13.18
   H2O + gly-asp-L <=> Glycine + L-Aspartate  (cytosol)
   Genes: MIDI_RS00805 or MIDI_RS00985

115. Gly-Phe aminopeptidase (rxn12846_c0), EC 3.4.11.2
   H2O + Gly-Phe <=> Glycine + L-Phenylalanine  (cytosol)
   Genes: MIDI_RS00805 or MIDI_RS00985

116. aminopeptidase (rxn12641_c0), EC 3.4.13.18
   H2O + L-alanylglycine <=> Glycine + L-Alanine  (cytosol)
   Genes: MIDI_RS00805 or MIDI_RS00985

117. Gly-Try aminopeptidase (rxn12847_c0), EC 3.4.11.2
   H2O + Gly-Tyr <=> Glycine + L-Tyrosine  (cytosol)
   Genes: MIDI_RS00805 or MIDI_RS00985

118. aminopeptidase (rxn12646_c0), EC 3.4.13.18
   H2O + Gly-Gln <=> Glycine + L-Glutamine  (cytosol)
   Genes: MIDI_RS00805 or MIDI_RS00985

119. Gly-Cys aminopeptidase (rxn12844_c0), EC 3.4.11.2
   H2O + Gly-Cys <=> Glycine + L-Cysteine  (cytosol)
   Genes: MIDI_RS00805 or MIDI_RS00985

120. methionyl aminopeptidase (rxn12634_c0)
   H2O + gly-glu-L <=> L-Glutamate + Glycine  (cytosol)
   Genes: MIDI_RS00805 or MIDI_RS00985

121. 10-Formyltetrahydrofolate:L-glutamate ligase (ADP-forming) (rxn01210_c0), EC 6.3.2.12, 6.3.2.17
   ATP + L-Glutamate + 10-Formyltetrahydrofolate => ADP + Phosphate + H+ + 10-Formyl-THF-L-glutamate  (cytosol)
   Genes: MIDI_RS03345

122. methionyl aminopeptidase (rxn12640_c0)
   H2O + ala-L-glu-L <=> L-Glutamate + L-Alanine  (cytosol)
   Genes: MIDI_RS00805 or MIDI_RS00985

123. 4-Hydroxy-L-glutamate:2-oxoglutarate aminotransferase (rxn02339_c0), EC 2.6.1.23
   2-Oxoglutarate + 4-Hydroxy-L-glutamate <=> L-Glutamate + 4-Hydroxy-2-oxoglutarate  (cytosol)
   Genes: MIDI_RS04295

124. methionyl aminopeptidase (rxn12644_c0)
   H2O + ala-L-Thr-L <=> L-Alanine + L-Threonine  (cytosol)
   Genes: MIDI_RS00805 or MIDI_RS00985

125. aminopeptidase (rxn12639_c0), EC 3.4.13.18
   H2O + Ala-Gln <=> L-Alanine + L-Glutamine  (cytosol)
   Genes: MIDI_RS00805 or MIDI_RS00985

126. aminopeptidase (rxn12633_c0), EC 3.4.13.18
   H2O + ala-L-asp-L <=> L-Alanine + L-Aspartate  (cytosol)
   Genes: MIDI_RS00805 or MIDI_RS00985

127. aminopeptidase (rxn12642_c0), EC 3.4.13.18
   H2O + Ala-His <=> L-Alanine + L-Histidine  (cytosol)
   Genes: MIDI_RS00805 or MIDI_RS00985

128. methionyl aminopeptidase (rxn12636_c0)
   H2O + H+ + met-L-ala-L <=> L-Alanine + L-Methionine  (cytosol)
   Genes: MIDI_RS00805 or MIDI_RS00985

129. aminopeptidase (rxn12635_c0), EC 3.4.13.18
   H2O + Gly-Met <=> Glycine + L-Methionine  (cytosol)
   Genes: MIDI_RS00805 or MIDI_RS00985

130. Gly-Leu aminopeptidase (rxn12845_c0), EC 3.4.11.2
   H2O + Gly-Leu <=> Glycine + L-Leucine  (cytosol)
   Genes: MIDI_RS00805 or MIDI_RS00985

131. methionyl aminopeptidase (rxn12645_c0)
   H2O + gly-asn-L <=> Glycine + L-Asparagine  (cytosol)
   Genes: MIDI_RS00805 or MIDI_RS00985

132. Threonine dehydrogenase (rxn13143_c0)
   NADH + Acetate + Glycine + 2 H+ => H2O + NAD + L-Threonine  (cytosol)

133. para-aminobenzoate synthetase component II (rxn11258_c0)
   L-Glutamine + Chorismate => Pyruvate + L-Glutamate + H+ + ABEE  (cytosol)

134. 2-Acetolactate pyruvate-lyase (carboxylating) (rxn02185_c0), EC 2.2.1.6
   Pyruvate + 2-Hydroxyethyl-ThPP => TPP + ALCTT  (cytosol)

135. NAD kinase (dTTP) (rxn10060_c0), EC 2.7.1.23
   NAD + TTP <=> NADP + H+ + dTDP  (cytosol)
   Genes: MIDI_RS05185

136. methionyl aminopeptidase (rxn12638_c0)
   H2O + gly-pro-L => Glycine + L-Proline  (cytosol)
   Genes: MIDI_RS00805 or MIDI_RS00985

137. 14-methyl-trans-pentadec-2-enoyl-ACP:NAD+ oxidoreductase (A-specific) (rxn05450_c0), EC 1.3.1.0
   NADH + H+ + 14-methyl-trans-pentadec-2-enoyl-ACP => NAD + 14-methyl-pentadecanoyl-ACP  (cytosol)
   Genes: MIDI_RS01925

138. Acetyl-CoA:carbon-dioxide ligase (ADP-forming) (rxn06673_c0), EC 6.4.1.2
   Acetyl-CoA + Carboxybiotin-carboxyl-carrier protein => Malonyl-CoA + Holo-[carboxylase]  (cytosol)
   Genes: MIDI_RS03585

139. 10-methyl-trans-undec-2-enoyl-ACP:NAD+ oxidoreductase (A-specific) (rxn05448_c0), EC 1.3.1.0
   NADH + H+ + 10-methyl-trans-undec-2-enoyl-ACP => NAD + 10-methyl-undecanoyl-ACP  (cytosol)
   Genes: MIDI_RS01925

140. 10-methyl-undecanoyl-ACP:malonyl-[acyl-carrier-protein] C-acyltransferase (decarboxylating) (rxn05425_c0), EC 2.3.1.0
   Malonyl-acyl-carrierprotein- + 10-methyl-undecanoyl-ACP => CO2 + ACP + 12-methyl-3-oxo-tridecanoyl-ACP  (cytosol)
   Genes: MIDI_RS01140 and MIDI_RS05360

141. 12-methyl-3-oxo-tridecanoyl-ACP:NADP+ oxidoreductase (rxn05426_c0), EC 1.1.1.0
   NADPH + H+ + 12-methyl-3-oxo-tridecanoyl-ACP <=> NADP + 12-methyl-3-hydroxy-tridecanoyl-ACP  (cytosol)
   Genes: MIDI_RS05805

142. 6-methyl-trans-hept-2-enoyl-ACP:NAD+ oxidoreductase (A-specific) (rxn05446_c0), EC 1.3.1.0
   NADH + H+ + 6-methyl-trans-hept-2-enoyl-ACP => NAD + 6-methyl-heptanoyl-ACP  (cytosol)
   Genes: MIDI_RS01925

143. 6-methyl-heptanoyl-ACP:malonyl-[acyl-carrier-protein] C-acyltransferase (decarboxylating) (rxn05417_c0), EC 2.3.1.0
   Malonyl-acyl-carrierprotein- + 6-methyl-heptanoyl-ACP => CO2 + ACP + 8-methyl-3-oxo-nonanoyl-ACP  (cytosol)
   Genes: MIDI_RS01140 and MIDI_RS05360

144. 8-methyl-3-oxo-nonanoyl-ACP:NADP+ oxidoreductase (rxn05418_c0), EC 1.1.1.0
   NADPH + H+ + 8-methyl-3-oxo-nonanoyl-ACP <=> NADP + 8-methyl-3-hydroxy-nonanoyl-ACP  (cytosol)
   Genes: MIDI_RS05805

145. guanylate kinase (GMP:dATP) (rxn09562_c0)
   H+ + dATP + GMP <=> GDP + dADP  (cytosol)
   Genes: MIDI_RS00955

146. RNA transcription (rxn13784_c0)
   => RNA transcription  (cytosol)
   Genes: MIDI_RS04440 and MIDI_RS05220 and MIDI_RS02375 and MIDI_RS02525 and MIDI_RS00230 and MIDI_RS05195 and MIDI_RS02715 and MIDI_RS04975

147. Ferrocytochrome-c:oxygen oxidoreductase (rxn00058_c0), EC 1.7.2.1, 1.9.3.1
   O2 + 4 H+ + 4 Cytochrome c2+ <=> 2 H2O + 4 Cytochrome c3+  (cytosol)
   Genes: MIDI_RS05680

148. aminopeptidase (rxn12643_c0), EC 3.4.13.18
   H2O + Ala-Leu => L-Alanine + L-Leucine  (cytosol)
   Genes: MIDI_RS00805 or MIDI_RS00985

149. Protein biosynthesis (rxn13782_c0)
   => Protein biosynthesis  (cytosol)
   Genes: MIDI_RS03905 and MIDI_RS03570 and MIDI_RS00035 and MIDI_RS00110 and MIDI_RS03380 and MIDI_RS00200 and MIDI_RS00115 and MIDI_RS04110 and MIDI_RS01330 and MIDI_RS01995 and MIDI_RS01150 and MIDI_RS03285 and MIDI_RS00155 and MIDI_RS00165 and MIDI_RS04970 and MIDI_RS04475 and MIDI_RS00170 and MIDI_RS02825 and MIDI_RS06050 and MIDI_RS00235 and MIDI_RS02480 and MIDI_RS00140 and MIDI_RS02515 and MIDI_RS00160 and MIDI_RS01110 and MIDI_RS05005 and MIDI_RS05180 and MIDI_RS04495 and MIDI_RS05735 and MIDI_RS00105 and MIDI_RS01155 and MIDI_RS05205 and MIDI_RS00175 and MIDI_RS00135 and MIDI_RS00220 and MIDI_RS02720 and MIDI_RS00190 and MIDI_RS02290 and MIDI_RS05490 and MIDI_RS02510 and MIDI_RS02680 and MIDI_RS02145 and MIDI_RS02765 and MIDI_RS02400 and MIDI_RS00205 and MIDI_RS00125 and MIDI_RS00145 and MIDI_RS00705 and MIDI_RS04140 and MIDI_RS05290 and MIDI_RS00195 and MIDI_RS00040 and MIDI_RS00130 and MIDI_RS01470 and MIDI_RS00150 and MIDI_RS00185 and MIDI_RS00180 and MIDI_RS04075 and MIDI_RS04070 and MIDI_RS01335 and MIDI_RS00045 and MIDI_RS04470 and MIDI_RS01770 and MIDI_RS04905 and MIDI_RS01065 and MIDI_RS02520 and MIDI_RS00120 and MIDI_RS00225 and MIDI_RS03820

150. 3-Oxooctodecanoyl-ACP:malonyl-[acyl-carrier-protein] C-acyltransferase (decarboxylating) (rxn05460_c0), EC 2.3.1.0
   hexadecanoyl-acp + Malonyl-acyl-carrierprotein- => CO2 + ACP + 3-Oxooctodecanoyl-ACP  (cytosol)
   Genes: MIDI_RS01140 and MIDI_RS05360

151. 3-Hydroxyoctodecanoyl-ACP:NADP+ oxidoreductase (rxn05461_c0), EC 1.1.1.0
   NADPH + H+ + 3-Oxooctodecanoyl-ACP <=> NADP + 3-Hydroxyoctodecanoyl-ACP  (cytosol)
   Genes: MIDI_RS05805

152. rxn04132 (rxn04132_c0)
   H2O + 5-Hydroxyisourate => CO2 + H+ + (R)-Allantoin  (cytosol)

153. 4-methyl-trans-pent-2-enoyl-ACP:NAD+ oxidoreductase (A-specific) (rxn05445_c0), EC 1.3.1.0
   NADH + H+ + 4-methyl-trans-pent-2-enoyl-ACP => NAD + 4-methyl-pentanoyl-ACP  (cytosol)
   Genes: MIDI_RS01925

154. 4-methyl-pentanoyl-ACP:malonyl-[acyl-carrier-protein] C-acyltransferase (decarboxylating) (rxn05413_c0), EC 2.3.1.0
   Malonyl-acyl-carrierprotein- + 4-methyl-pentanoyl-ACP => CO2 + ACP + 6-methyl-3-oxo-heptanoyl-ACP  (cytosol)
   Genes: MIDI_RS01140 and MIDI_RS05360

155. 6-methyl-3-oxo-heptanoyl-ACP:NADP+ oxidoreductase (rxn05414_c0), EC 1.1.1.0
   NADPH + H+ + 6-methyl-3-oxo-heptanoyl-ACP <=> NADP + 6-methyl-3-hydroxy-heptanoyl-ACP  (cytosol)
   Genes: MIDI_RS05805

156. 12-methyl-trans-tridec-2-enoyl-ACP:NAD+ oxidoreductase (A-specific) (rxn05449_c0), EC 1.3.1.0
   NADH + H+ + 12-methyl-trans-tridec-2-enoyl-ACP => NAD + 12-methyl-tridecanoyl-ACP  (cytosol)
   Genes: MIDI_RS01925

157. 12-methyl-tridecanoyl-ACP:malonyl-[acyl-carrier-protein] C-acyltransferase (decarboxylating) (rxn05429_c0), EC 2.3.1.0
   Malonyl-acyl-carrierprotein- + 12-methyl-tridecanoyl-ACP => CO2 + ACP + 14-methyl-3-oxo-pentadecanoyl-ACP  (cytosol)
   Genes: MIDI_RS01140 and MIDI_RS05360

158. 14-methyl-3-oxo-pentadecanoyl-ACP:NADP+ oxidoreductase (rxn05430_c0), EC 1.1.1.0
   NADPH + H+ + 14-methyl-3-oxo-pentadecanoyl-ACP <=> NADP + 14-methyl-3-hydroxy-pentadecanoyl-ACP  (cytosol)
   Genes: MIDI_RS05805

159. glycerol-3-phosphate: acyl-coa acyltransferase (16:0) (rxn10202_c0), EC 2.3.1.15
   H+ + Glycerol-3-phosphate + Palmitoyl-CoA => CoA + 1-hexadecanoyl-sn-glycerol 3-phosphate  (cytosol)
   Genes: MIDI_RS04160 and MIDI_RS01145

160. palmitoyl-1-acylglycerol-3-phosphate O-acyltransferase (rxn10211_c0), EC 2.3.1.51
   Palmitoyl-CoA + 1-hexadecanoyl-sn-glycerol 3-phosphate => CoA + 1,2-dihexadecanoyl-sn-glycerol 3-phosphate  (cytosol)
   Genes: MIDI_RS03955

161. Dihydrolipoamide:NAD+ oxidoreductase (rxn01241_c0), EC 1.8.1.4
   NAD + Dihydrolipoamide <=> NADH + H+ + Lipoamide  (cytosol)
   Genes: MIDI_RS00375

162. 8-methyl-trans-non-2-enoyl-ACP:NAD+ oxidoreductase (A-specific) (rxn05447_c0), EC 1.3.1.0
   NADH + H+ + 8-methyl-trans-non-2-enoyl-ACP => NAD + 8-methyl-nonanoyl-ACP  (cytosol)
   Genes: MIDI_RS01925

163. 8-methyl-nonanoyl-ACP:malonyl-[acyl-carrier-protein] C-acyltransferase (decarboxylating) (rxn05421_c0), EC 2.3.1.0
   Malonyl-acyl-carrierprotein- + 8-methyl-nonanoyl-ACP => CO2 + ACP + 10-methyl-3-oxo-undecanoyl-ACP  (cytosol)
   Genes: MIDI_RS01140 and MIDI_RS05360

164. 10-methyl-3-oxo-undecanoyl-ACP:NADP+ oxidoreductase (rxn05422_c0), EC 1.1.1.0
   NADPH + H+ + 10-methyl-3-oxo-undecanoyl-ACP <=> NADP + 10-methyl-3-hydroxy-undecanoyl-ACP  (cytosol)
   Genes: MIDI_RS05805

165. rxn04133 (rxn04133_c0)
   H2O + 5-Hydroxyisourate => CO2 + H+ + Allantoin  (cytosol)

166. protein-dithiol:NADP+ oxidoreductase (rxn06526_c0), EC 1.8.1.8
   NADP + Protein dithiol <=> NADPH + H+ + Protein disulfide  (cytosol)
   Genes: MIDI_RS01950

167. trans-Octodec-2-enoyl-ACP:NAD+ oxidoreductase (A-specific) (rxn05464_c0), EC 1.3.1.0
   NADH + H+ + trans-Octodec-2-enoyl-ACP => NAD + Octodecanoyl-ACP  (cytosol)
   Genes: MIDI_RS01925

168. stearoyl-cardiolipin synthase (rxn10336_c0)
   2 Phosphatidylglycerol dioctadecanoyl => Glycerol + Stearoylcardiolipin (B. subtilis)  (cytosol)

169. Allantoin amidohydrolase (rxn01748_c0), EC 3.5.2.5
   Allantoate => H2O + Allantoin  (cytosol)

170. 2-octaprenyl-6-methoxyphenol hydroxylase (rxn12224_c0)
   O2 + 2-Octaprenyl-6-methoxyphenol => H2O + 2-Octaprenyl-6-methoxy-1,4-benzoquinone  (cytosol)

171. menaquinone biosynthesis protein-related (rxn04675_c0), EC 2.5.1.64, 4.1.1.71, 4.1.3.-
   2-Oxoglutarate + H+ + Isochorismate => CO2 + Pyruvate + SHCHC  (cytosol)

172. 4-hydroxy-benzyl-alcohol dehydrogenase (rxn12239_c0)
   NAD + 4-Hydroxy-benzylalcohol => NADH + H+ + p-Hydroxybenzaldehyde  (cytosol)

173. rxn12060 (rxn12060_c0)
   2 S-Adenosyl-homocysteine + 2 H+ + Theophylline => 2 S-Adenosyl-L-methionine + XAN  (cytosol)

174. 2-dehydropantoate formaldehyde-lyase (3-methyl-2-oxobutanoate-forming) (rxn00905_c0), EC 2.1.2.11, 4.1.2.12
   Formaldehyde + 3-Methyl-2-oxobutanoate => 2-Dehydropantoate  (cytosol)

175. L-Arginine,NADPH:oxygen oxidoreductase (nitric-oxide-forming) (rxn00399_c0), EC 1.14.13.39
   2 H2O + NADP + H+ + 2 Citrulline + 2 NO => NADPH + 3 O2 + 2 L-Arginine  (cytosol)

176. rxn00050 (rxn00050_c0), EC 1.14.13.-
   2 Hydantoin-propionate => O2 + 2 H+ + 2 4-Imidazolone-5-propanoate  (cytosol)

177. (S)-2-methylbutanoyl-CoA:oxygen 2,3-oxidoreductase (rxn02268_c0), EC 1.3.99.2
   2 H2O + 2 Tiglyl-CoA => O2 + 2 2-Methylbutyryl-CoA  (cytosol)

178. 5-formyltetrahydrofolate cyclo-ligase (rxn13150_c0)
   2 H2O + ATP + 10-Formyltetrahydrofolate => O2 + ADP + Phosphate + H+ + 5-Methyltetrahydrofolate  (cytosol)

179. inositol catabolic reactions (lumped) (rxn05743_c0)
   ATP + 2-Inosose => ADP + 2 H+ + Glycerone-phosphate + 3-Oxopropanoate  (cytosol)

180. D-glucose-6-phosphate aldose-ketose-isomerase (rxn00558_c0), EC 5.3.1.9
   D-glucose-6-phosphate => D-fructose-6-phosphate  (cytosol)

181. Adenosine 3',5'-bisphosphate 3'-phosphohydrolase (rxn00137_c0), EC 3.1.3.7
   H2O + Adenosine 3-5-bisphosphate => Phosphate + AMP  (cytosol)

182. 2-oxobutanoate:ferredoxin 2-oxidoreductase (CoA-propionylating) (rxn05940_c0), EC 1.2.7.1, 1.2.7.2
   CO2 + H+ + Propionyl-CoA + Reducedferredoxin => CoA + 2-Oxobutyrate + Oxidizedferredoxin  (cytosol)

183. (S)-2-Aceto-2-hydroxybutanoate pyruvate-lyase (carboxylating) (rxn03194_c0), EC 2.2.1.6
   2-Oxobutyrate + 2-Hydroxyethyl-ThPP => TPP + 2-Aceto-2-hydroxybutanoate  (cytosol)

184. hydrogen peroxide reductase (thioredoxin) (rxn09296_c0), EC 1.11.1.-
   H2O2 + trdrd <=> 2 H2O + trdox  (cytosol)
   Genes: MIDI_RS05820

185. acetyl-phosphate ammonia:thioredoxin disulfide oxidoreductase(glycine-forming) (rxn11676_c0), EC 1.21.4.2
   H2O + NH3 + Acetylphosphate + trdox => Phosphate + Glycine + H+ + trdrd  (cytosol)